Organism: Sphagnum fallax
Source: PlantRegMap (part 4 of 4)
Method: promoter scan with the factor's binding motif, no further support

Genes with the motif in their promoter, continued:
Sphfalx0285s0006, Sphfalx0178s0009, Sphfalx0064s0027, Sphfalx0024s0129, Sphfalx0107s0049, Sphfalx0063s0065, Sphfalx0067s0020, Sphfalx0080s0056, Sphfalx0040s0158, Sphfalx0001s0251, Sphfalx0067s0088, Sphfalx0019s0157, Sphfalx0265s0023, Sphfalx0006s0151, Sphfalx0028s0120, Sphfalx0124s0026, Sphfalx0044s0102, Sphfalx0329s0008, Sphfalx0055s0013, Sphfalx0066s0032, Sphfalx0041s0080, Sphfalx0273s0017, Sphfalx0028s0065, Sphfalx0014s0201, Sphfalx0005s0057,
Sphfalx0068s0034, Sphfalx0002s0448, Sphfalx0227s0001, Sphfalx0339s0008, Sphfalx0094s0004, Sphfalx0115s0017, Sphfalx0027s0062, Sphfalx0039s0142, Sphfalx0126s0062, Sphfalx0094s0042, Sphfalx0059s0015, Sphfalx0102s0055, Sphfalx0195s0039, Sphfalx0015s0192, Sphfalx0077s0076, Sphfalx0079s0069, Sphfalx0031s0145, Sphfalx0133s0001, Sphfalx0009s0158, Sphfalx0116s0008, Sphfalx0007s0249, Sphfalx0029s0062, Sphfalx0002s0126, Sphfalx0000s0576, Sphfalx0014s0015,
Sphfalx0000s0420, Sphfalx0022s0117, Sphfalx0037s0054, Sphfalx0001s0245, Sphfalx0090s0104, Sphfalx0004s0217, Sphfalx0305s0004, Sphfalx0074s0068, Sphfalx0086s0052, Sphfalx0016s0111, Sphfalx0018s0079, Sphfalx0026s0147, Sphfalx0048s0004, Sphfalx0047s0120, Sphfalx0013s0074, Sphfalx0039s0002, Sphfalx0266s0014, Sphfalx0005s0221, Sphfalx0002s0418, Sphfalx0000s0155, Sphfalx0208s0014, Sphfalx0170s0011, Sphfalx0187s0006, Sphfalx0029s0041, Sphfalx0174s0015,
Sphfalx0015s0211, Sphfalx0221s0022, Sphfalx0038s0080, Sphfalx0014s0202, Sphfalx0081s0078, Sphfalx0272s0013, Sphfalx0179s0014, Sphfalx0142s0001, Sphfalx0110s0062, Sphfalx0015s0090, Sphfalx0013s0233, Sphfalx0077s0058, Sphfalx0418s0006, Sphfalx0134s0056, Sphfalx0173s0023, Sphfalx0001s0424, Sphfalx0102s0020, Sphfalx0003s0037, Sphfalx0178s0041, Sphfalx0017s0003, Sphfalx0444s0002, Sphfalx0021s0111, Sphfalx0126s0028, Sphfalx0166s0023, Sphfalx0202s0031,
Sphfalx0071s0025, Sphfalx0003s0338, Sphfalx0079s0042, Sphfalx0020s0176, Sphfalx0210s0010, Sphfalx0016s0166, Sphfalx0017s0020, Sphfalx0217s0040, Sphfalx0053s0085, Sphfalx0207s0018, Sphfalx0011s0087, Sphfalx0013s0207, Sphfalx0093s0023, Sphfalx0007s0307, Sphfalx0205s0005, Sphfalx0063s0007, Sphfalx0071s0089, Sphfalx0016s0083, Sphfalx0076s0027, Sphfalx0099s0073, Sphfalx0001s0061, Sphfalx0032s0130, Sphfalx0219s0003, Sphfalx0089s0060, Sphfalx0245s0011,
Sphfalx0125s0067, Sphfalx0027s0054, Sphfalx0001s0296, Sphfalx0113s0005, Sphfalx0013s0184, Sphfalx0061s0072, Sphfalx0016s0066, Sphfalx0062s0018, Sphfalx0005s0367, Sphfalx0013s0107, Sphfalx0099s0042, Sphfalx0173s0016, Sphfalx0001s0280, Sphfalx0030s0137, Sphfalx0273s0014, Sphfalx0140s0057, Sphfalx0000s0757, Sphfalx0058s0052, Sphfalx0138s0012, Sphfalx0127s0002, Sphfalx0002s0023, Sphfalx0035s0029, Sphfalx0067s0052, Sphfalx0124s0053, Sphfalx0031s0154,
Sphfalx0293s0010, Sphfalx0064s0081, Sphfalx0214s0019, Sphfalx0317s0007, Sphfalx0236s0010, Sphfalx0223s0017, Sphfalx0104s0058, Sphfalx0062s0110, Sphfalx0112s0006, Sphfalx0006s0211, Sphfalx0085s0089, Sphfalx0252s0014, Sphfalx0086s0009, Sphfalx0006s0213, Sphfalx0292s0002, Sphfalx0001s0139, Sphfalx0221s0013, Sphfalx0014s0264, Sphfalx0026s0190, Sphfalx0113s0007, Sphfalx0000s0116, Sphfalx0001s0237, Sphfalx0113s0078, Sphfalx0225s0001, Sphfalx0128s0011,
Sphfalx0238s0023, Sphfalx0010s0061, Sphfalx0103s0048, Sphfalx0039s0019, Sphfalx0002s0428, Sphfalx0058s0061, Sphfalx0143s0039, Sphfalx0069s0014, Sphfalx0372s0002, Sphfalx0018s0058, Sphfalx0043s0032, Sphfalx0211s0024, Sphfalx0162s0021, Sphfalx0025s0002, Sphfalx0016s0225, Sphfalx0004s0340, Sphfalx0030s0123, Sphfalx0039s0082, Sphfalx0032s0143, Sphfalx0004s0385, Sphfalx0034s0161, Sphfalx0030s0098, Sphfalx0149s0064, Sphfalx0013s0130, Sphfalx0061s0047,
Sphfalx0067s0053, Sphfalx0001s0214, Sphfalx0361s0007, Sphfalx0021s0054, Sphfalx0045s0104, Sphfalx0131s0011, Sphfalx0040s0165, Sphfalx0064s0126, Sphfalx0110s0019, Sphfalx0106s0045, Sphfalx0101s0013, Sphfalx0088s0092, Sphfalx0075s0090, Sphfalx0106s0079, Sphfalx0006s0133, Sphfalx0224s0017, Sphfalx0244s0009, Sphfalx0065s0028, Sphfalx0166s0012, Sphfalx0076s0066, Sphfalx0129s0037, Sphfalx0016s0146, Sphfalx0053s0044, Sphfalx0011s0219, Sphfalx0156s0005,
Sphfalx0015s0148, Sphfalx0087s0068, Sphfalx0014s0026, Sphfalx0010s0122, Sphfalx0038s0041, Sphfalx0017s0014, Sphfalx0038s0009, Sphfalx0020s0105, Sphfalx0000s0741, Sphfalx0053s0032, Sphfalx0112s0062, Sphfalx0005s0309, Sphfalx0031s0027, Sphfalx0118s0035, Sphfalx0061s0123, Sphfalx0045s0125, Sphfalx0006s0214, Sphfalx0063s0088, Sphfalx0001s0103, Sphfalx0005s0252, Sphfalx0002s0440, Sphfalx0158s0051, Sphfalx0108s0043, Sphfalx0014s0227, Sphfalx0000s0069,
Sphfalx0084s0027, Sphfalx0263s0001, Sphfalx0092s0027, Sphfalx0092s0049, Sphfalx0029s0128, Sphfalx0040s0078, Sphfalx0108s0047, Sphfalx0005s0022, Sphfalx0002s0051, Sphfalx0002s0025, Sphfalx0055s0088, Sphfalx0042s0054, Sphfalx0022s0059, Sphfalx0058s0096, Sphfalx0078s0003, Sphfalx0038s0015, Sphfalx0050s0039, Sphfalx0075s0045, Sphfalx0060s0094, Sphfalx0025s0059, Sphfalx0092s0009, Sphfalx0178s0017, Sphfalx0005s0063, Sphfalx0184s0007, Sphfalx0315s0004,
Sphfalx0000s0106, Sphfalx0047s0105, Sphfalx0083s0064, Sphfalx0129s0030, Sphfalx0044s0136, Sphfalx0081s0032, Sphfalx0107s0076, Sphfalx0283s0015, Sphfalx0221s0016, Sphfalx0047s0013, Sphfalx0107s0027, Sphfalx0029s0117, Sphfalx0020s0109, Sphfalx0037s0154, Sphfalx0194s0026, Sphfalx0059s0033, Sphfalx0261s0008, Sphfalx0005s0354, Sphfalx0136s0010, Sphfalx0054s0047, Sphfalx0205s0032, Sphfalx0202s0032, Sphfalx0205s0013, Sphfalx0029s0048, Sphfalx0113s0054,
Sphfalx0022s0104, Sphfalx0020s0112, Sphfalx0016s0062, Sphfalx0000s0141, Sphfalx0041s0113, Sphfalx0036s0066, Sphfalx0134s0044, Sphfalx0206s0034, Sphfalx0045s0097, Sphfalx0221s0021, Sphfalx0212s0004, Sphfalx0125s0018, Sphfalx0153s0044, Sphfalx0093s0024, Sphfalx0048s0131, Sphfalx0239s0008, Sphfalx0026s0173, Sphfalx0180s0017, Sphfalx0008s0195, Sphfalx0153s0034, Sphfalx0019s0046, Sphfalx0023s0017, Sphfalx0012s0098, Sphfalx0016s0106, Sphfalx0232s0013,
Sphfalx0367s0002, Sphfalx0325s0008, Sphfalx0080s0082, Sphfalx0010s0185, Sphfalx0054s0073, Sphfalx0359s0017, Sphfalx0018s0131, Sphfalx0033s0124, Sphfalx0046s0040, Sphfalx0012s0012, Sphfalx0145s0052, Sphfalx0000s0085, Sphfalx0002s0193, Sphfalx0026s0106, Sphfalx0062s0112, Sphfalx0009s0119, Sphfalx0125s0034, Sphfalx0000s0196, Sphfalx0438s0005, Sphfalx0051s0116, Sphfalx0000s0668, Sphfalx0035s0021, Sphfalx0050s0085, Sphfalx0044s0056, Sphfalx0201s0018,
Sphfalx0027s0082, Sphfalx0007s0118, Sphfalx0020s0098, Sphfalx0003s0245, Sphfalx0041s0025, Sphfalx0133s0020, Sphfalx0040s0061, Sphfalx0005s0169, Sphfalx0034s0162, Sphfalx0009s0124, Sphfalx0138s0045, Sphfalx0088s0065, Sphfalx0156s0011, Sphfalx0025s0063, Sphfalx0141s0011, Sphfalx0111s0016, Sphfalx0090s0019, Sphfalx0156s0023, Sphfalx0006s0293, Sphfalx0244s0005, Sphfalx0079s0098, Sphfalx0016s0276, Sphfalx0020s0102, Sphfalx0281s0003, Sphfalx0035s0060,
Sphfalx0368s0001, Sphfalx0103s0010, Sphfalx0001s0233, Sphfalx0085s0086, Sphfalx0222s0017, Sphfalx0002s0181, Sphfalx0011s0123, Sphfalx0004s0008, Sphfalx0012s0063, Sphfalx0028s0111, Sphfalx0120s0006, Sphfalx0299s0001, Sphfalx0151s0019, Sphfalx0104s0093, Sphfalx0003s0216, Sphfalx0012s0142, Sphfalx0054s0086, Sphfalx0034s0160, Sphfalx0088s0019, Sphfalx0048s0040, Sphfalx0065s0085, Sphfalx0017s0048, Sphfalx0087s0094, Sphfalx0416s0002, Sphfalx0064s0016,
Sphfalx0011s0117, Sphfalx0005s0125, Sphfalx0002s0378, Sphfalx0035s0142, Sphfalx0001s0040, Sphfalx0047s0118, Sphfalx0094s0030, Sphfalx0099s0027, Sphfalx0312s0012, Sphfalx0036s0060, Sphfalx0007s0251, Sphfalx0134s0032, Sphfalx0090s0005, Sphfalx0050s0047, Sphfalx0008s0073, Sphfalx0060s0072, Sphfalx0059s0041, Sphfalx0068s0105, Sphfalx0055s0085, Sphfalx0022s0106, Sphfalx0018s0144, Sphfalx0124s0032, Sphfalx0014s0187, Sphfalx0017s0076, Sphfalx0154s0013,
Sphfalx0067s0106, Sphfalx0140s0042, Sphfalx0006s0034, Sphfalx0065s0109, Sphfalx0082s0072, Sphfalx0238s0002, Sphfalx0062s0079, Sphfalx0125s0043, Sphfalx0231s0009, Sphfalx0008s0028, Sphfalx0096s0044, Sphfalx0028s0099, Sphfalx0061s0124, Sphfalx0016s0043, Sphfalx0074s0045, Sphfalx0055s0017, Sphfalx0084s0019, Sphfalx0379s0002, Sphfalx0275s0017, Sphfalx0195s0003, Sphfalx0036s0061, Sphfalx0000s0100, Sphfalx0044s0117, Sphfalx0017s0098, Sphfalx0185s0027,
Sphfalx0000s0744, Sphfalx0048s0086, Sphfalx0082s0007, Sphfalx0044s0116, Sphfalx0079s0051, Sphfalx0060s0002, Sphfalx0008s0029, Sphfalx0041s0070, Sphfalx0080s0071, Sphfalx0044s0055, Sphfalx0101s0037, Sphfalx0146s0047, Sphfalx0219s0017, Sphfalx0165s0009, Sphfalx0010s0209, Sphfalx0000s0108, Sphfalx0269s0010, Sphfalx0083s0046, Sphfalx0001s0086, Sphfalx0065s0094, Sphfalx0181s0032, Sphfalx0029s0024, Sphfalx0023s0015, Sphfalx0030s0084, Sphfalx0008s0059,
Sphfalx0328s0010, Sphfalx0214s0011, Sphfalx0000s0463, Sphfalx0122s0039, Sphfalx0016s0167, Sphfalx0120s0042, Sphfalx0001s0051, Sphfalx0104s0043, Sphfalx0253s0009, Sphfalx0230s0007, Sphfalx0012s0080, Sphfalx0042s0036, Sphfalx0035s0056, Sphfalx0089s0029, Sphfalx0110s0053, Sphfalx0039s0157, Sphfalx0034s0037, Sphfalx0006s0268, Sphfalx0060s0096, Sphfalx0054s0037, Sphfalx0138s0003, Sphfalx0078s0011, Sphfalx0010s0080, Sphfalx0015s0040, Sphfalx0063s0060,
Sphfalx0197s0032, Sphfalx0051s0117, Sphfalx0023s0096, Sphfalx0030s0099, Sphfalx0109s0082, Sphfalx0199s0017, Sphfalx0145s0044, Sphfalx0008s0198, Sphfalx0064s0050, Sphfalx0024s0066, Sphfalx0193s0021, Sphfalx0124s0041, Sphfalx0021s0178, Sphfalx0001s0317, Sphfalx0190s0025, Sphfalx0055s0012, Sphfalx0067s0079, Sphfalx0006s0209, Sphfalx0006s0369, Sphfalx0000s0614, Sphfalx0065s0024, Sphfalx0139s0007, Sphfalx0019s0085, Sphfalx0073s0020, Sphfalx0158s0052,
Sphfalx0005s0278, Sphfalx0143s0005, Sphfalx0081s0039, Sphfalx0164s0022, Sphfalx0138s0041, Sphfalx0017s0218, Sphfalx0001s0194, Sphfalx0021s0109, Sphfalx0076s0002, Sphfalx0094s0026, Sphfalx0073s0099, Sphfalx0067s0042, Sphfalx0142s0013, Sphfalx0002s0278, Sphfalx0127s0021, Sphfalx0037s0101, Sphfalx0102s0013, Sphfalx0008s0032, Sphfalx0034s0107, Sphfalx0009s0305, Sphfalx0004s0304, Sphfalx0001s0408, Sphfalx0236s0009, Sphfalx0033s0014, Sphfalx0038s0063,
Sphfalx0040s0022, Sphfalx0009s0043, Sphfalx0094s0029, Sphfalx0001s0284, Sphfalx0006s0393, Sphfalx0047s0127, Sphfalx0019s0038, Sphfalx0056s0020, Sphfalx0095s0052, Sphfalx0014s0063, Sphfalx0337s0010, Sphfalx0133s0051, Sphfalx0077s0045, Sphfalx0060s0042, Sphfalx0255s0011, Sphfalx0005s0279, Sphfalx0000s0146, Sphfalx0259s0021, Sphfalx0000s0399, Sphfalx0034s0040, Sphfalx0113s0050, Sphfalx0015s0247, Sphfalx0087s0002, Sphfalx0083s0018, Sphfalx0106s0075,
Sphfalx0028s0030, Sphfalx0010s0281, Sphfalx0066s0091, Sphfalx0232s0021, Sphfalx0113s0041, Sphfalx0141s0022, Sphfalx0005s0019, Sphfalx0213s0004, Sphfalx0006s0277, Sphfalx0179s0021, Sphfalx0006s0061, Sphfalx0018s0005, Sphfalx0430s0005, Sphfalx0066s0056, Sphfalx0025s0162, Sphfalx0005s0137, Sphfalx0119s0026, Sphfalx0139s0009, Sphfalx0024s0115, Sphfalx0606s0001, Sphfalx0009s0005, Sphfalx0006s0287, Sphfalx0126s0040, Sphfalx0067s0103, Sphfalx0054s0068,
Sphfalx0041s0030, Sphfalx0023s0184, Sphfalx0131s0040, Sphfalx0002s0095, Sphfalx0099s0023, Sphfalx0003s0181, Sphfalx0113s0089, Sphfalx0014s0158, Sphfalx0162s0047, Sphfalx0244s0028, Sphfalx0029s0076, Sphfalx0023s0008, Sphfalx0200s0022, Sphfalx0028s0063, Sphfalx0016s0076, Sphfalx0003s0009, Sphfalx0010s0100, Sphfalx0066s0002, Sphfalx0017s0138, Sphfalx0036s0027, Sphfalx0060s0108, Sphfalx0089s0027, Sphfalx0010s0210, Sphfalx0349s0006, Sphfalx0109s0077,
Sphfalx0199s0033, Sphfalx0034s0118, Sphfalx0140s0039, Sphfalx0078s0010, Sphfalx0199s0016, Sphfalx0045s0105, Sphfalx0671s0002, Sphfalx0039s0070, Sphfalx0004s0294, Sphfalx0022s0096, Sphfalx0034s0025, Sphfalx0003s0050, Sphfalx0114s0050, Sphfalx0130s0059, Sphfalx0117s0070, Sphfalx0081s0026, Sphfalx0041s0083, Sphfalx0002s0158, Sphfalx0059s0068, Sphfalx0038s0111, Sphfalx0050s0037, Sphfalx0011s0088, Sphfalx0110s0022, Sphfalx0048s0102, Sphfalx0091s0066,
Sphfalx0043s0077, Sphfalx0013s0120, Sphfalx0018s0020, Sphfalx0212s0005, Sphfalx0042s0146, Sphfalx0000s0574, Sphfalx0178s0015, Sphfalx0357s0006, Sphfalx0037s0156, Sphfalx0016s0230, Sphfalx0127s0009, Sphfalx0282s0006, Sphfalx0002s0232, Sphfalx0026s0118, Sphfalx0015s0117, Sphfalx0047s0089, Sphfalx0028s0061, Sphfalx0020s0224, Sphfalx0176s0001, Sphfalx0001s0295, Sphfalx0138s0040, Sphfalx0047s0093, Sphfalx0082s0020, Sphfalx0044s0129, Sphfalx0021s0139,
Sphfalx0096s0033, Sphfalx0018s0038, Sphfalx0089s0033, Sphfalx0001s0212, Sphfalx0021s0048, Sphfalx0016s0098, Sphfalx0010s0059, Sphfalx0021s0082, Sphfalx0076s0051, Sphfalx0231s0010, Sphfalx0000s0375, Sphfalx0040s0173, Sphfalx0050s0098, Sphfalx0019s0180, Sphfalx0050s0088, Sphfalx0244s0015, Sphfalx0154s0026, Sphfalx0839s0001, Sphfalx0092s0015, Sphfalx0355s0008, Sphfalx0174s0018, Sphfalx0085s0026, Sphfalx0123s0018, Sphfalx0035s0069, Sphfalx0064s0007,
Sphfalx0149s0051, Sphfalx0172s0007, Sphfalx0005s0289, Sphfalx0172s0033, Sphfalx0006s0195, Sphfalx0147s0033, Sphfalx0012s0037, Sphfalx0017s0019, Sphfalx0009s0206, Sphfalx0005s0213, Sphfalx0077s0044, Sphfalx0014s0138, Sphfalx0161s0034, Sphfalx0017s0137, Sphfalx0016s0075, Sphfalx0168s0029, Sphfalx0104s0042, Sphfalx0038s0133, Sphfalx0020s0089, Sphfalx0004s0194, Sphfalx0018s0154, Sphfalx0035s0020, Sphfalx0008s0008, Sphfalx0113s0051, Sphfalx0259s0002,
Sphfalx0204s0016, Sphfalx0127s0033, Sphfalx0012s0138, Sphfalx0112s0050, Sphfalx0131s0056, Sphfalx0272s0002, Sphfalx0013s0276, Sphfalx0328s0007, Sphfalx0087s0096, Sphfalx0139s0013, Sphfalx0154s0021, Sphfalx0258s0009, Sphfalx0005s0211, Sphfalx0109s0025, Sphfalx0009s0275, Sphfalx0081s0034, Sphfalx0023s0155, Sphfalx0004s0212, Sphfalx0049s0030, Sphfalx0209s0018, Sphfalx0027s0083, Sphfalx0061s0073, Sphfalx0134s0008, Sphfalx0000s0629, Sphfalx0111s0063,
Sphfalx0005s0163, Sphfalx0058s0053, Sphfalx0137s0047, Sphfalx0016s0201, Sphfalx0043s0099, Sphfalx0010s0104, Sphfalx0104s0032, Sphfalx0030s0050, Sphfalx0081s0089, Sphfalx0268s0012, Sphfalx0006s0071, Sphfalx0024s0017, Sphfalx0169s0040, Sphfalx0034s0112, Sphfalx0221s0019, Sphfalx0220s0024, Sphfalx0000s0018, Sphfalx0004s0119, Sphfalx0012s0137, Sphfalx0083s0085, Sphfalx0002s0119, Sphfalx0044s0014, Sphfalx0006s0371, Sphfalx0052s0028, Sphfalx0348s0004,
Sphfalx0092s0066, Sphfalx0026s0063, Sphfalx0012s0181, Sphfalx0064s0107, Sphfalx0068s0033, Sphfalx0021s0179, Sphfalx0010s0187, Sphfalx0045s0130, Sphfalx0036s0129, Sphfalx0102s0091, Sphfalx0061s0033, Sphfalx0008s0066, Sphfalx0080s0021, Sphfalx0288s0005, Sphfalx0002s0241, Sphfalx0045s0078, Sphfalx0124s0044, Sphfalx0001s0211, Sphfalx0361s0006, Sphfalx0026s0137, Sphfalx0115s0026, Sphfalx0011s0217, Sphfalx0170s0003, Sphfalx0227s0029, Sphfalx0005s0247,
Sphfalx0071s0033, Sphfalx0053s0063, Sphfalx0117s0011, Sphfalx0013s0066, Sphfalx0015s0173, Sphfalx0137s0058, Sphfalx0276s0011, Sphfalx0023s0028, Sphfalx0060s0059, Sphfalx0030s0081, Sphfalx0153s0026, Sphfalx0430s0004, Sphfalx0082s0010, Sphfalx0018s0082, Sphfalx0006s0011, Sphfalx0116s0037, Sphfalx0037s0018, Sphfalx0134s0045, Sphfalx0072s0030, Sphfalx0253s0001, Sphfalx0020s0070, Sphfalx0208s0003, Sphfalx0110s0040, Sphfalx0034s0129, Sphfalx0235s0005,
Sphfalx0839s0002, Sphfalx0055s0075, Sphfalx0215s0012, Sphfalx0090s0053, Sphfalx0199s0013, Sphfalx0050s0063, Sphfalx0034s0119, Sphfalx0054s0031, Sphfalx0063s0072, Sphfalx0139s0034, Sphfalx0085s0094, Sphfalx0156s0049, Sphfalx0001s0263, Sphfalx0001s0378, Sphfalx0034s0126, Sphfalx0192s0028, Sphfalx0084s0048, Sphfalx0006s0334, Sphfalx0002s0190, Sphfalx0012s0035, Sphfalx0143s0037, Sphfalx0056s0099, Sphfalx0114s0048, Sphfalx0020s0129, Sphfalx0315s0003,
Sphfalx0078s0099, Sphfalx0135s0029, Sphfalx0063s0081, Sphfalx0087s0037, Sphfalx0036s0122, Sphfalx0027s0180, Sphfalx0145s0014, Sphfalx0036s0074, Sphfalx0616s0002, Sphfalx0010s0212, Sphfalx0035s0036, Sphfalx0293s0011, Sphfalx0145s0051, Sphfalx0098s0074, Sphfalx0074s0006, Sphfalx0134s0022, Sphfalx0049s0043, Sphfalx0087s0021, Sphfalx0068s0100, Sphfalx0162s0006, Sphfalx0061s0008, Sphfalx0145s0035, Sphfalx0037s0139, Sphfalx0002s0234, Sphfalx0032s0027,
Sphfalx0033s0117, Sphfalx0064s0023, Sphfalx0082s0112, Sphfalx0095s0039, Sphfalx0043s0128, Sphfalx0036s0109, Sphfalx0150s0022, Sphfalx0096s0036, Sphfalx0035s0100, Sphfalx0067s0014, Sphfalx0058s0008, Sphfalx0065s0004, Sphfalx0079s0012, Sphfalx0056s0016, Sphfalx0309s0011, Sphfalx0214s0017, Sphfalx0002s0406, Sphfalx0026s0082, Sphfalx0022s0100, Sphfalx0044s0020, Sphfalx0206s0037, Sphfalx0229s0020, Sphfalx0032s0074, Sphfalx0060s0017, Sphfalx0012s0179,
Sphfalx0043s0114, Sphfalx0016s0217, Sphfalx0042s0055, Sphfalx0007s0210, Sphfalx0148s0011, Sphfalx0043s0107, Sphfalx0124s0020, Sphfalx0041s0090, Sphfalx0022s0151, Sphfalx0091s0081, Sphfalx0330s0013, Sphfalx0206s0045, Sphfalx0002s0130, Sphfalx0016s0116, Sphfalx0279s0014, Sphfalx0084s0073, Sphfalx0000s0165, Sphfalx0007s0295, Sphfalx0000s0627, Sphfalx0364s0002, Sphfalx0074s0069, Sphfalx0134s0010, Sphfalx0027s0006, Sphfalx0044s0126, Sphfalx0000s0137,
Sphfalx0018s0241, Sphfalx0237s0006, Sphfalx0041s0029, Sphfalx0126s0024, Sphfalx0168s0036, Sphfalx0113s0022, Sphfalx0058s0035, Sphfalx0119s0043, Sphfalx0042s0117, Sphfalx0047s0038, Sphfalx0013s0171, Sphfalx0001s0060, Sphfalx0041s0130, Sphfalx0001s0092, Sphfalx0053s0138, Sphfalx0025s0065, Sphfalx0373s0002, Sphfalx0065s0132, Sphfalx0002s0192, Sphfalx0035s0052, Sphfalx0050s0064, Sphfalx0202s0019, Sphfalx0283s0017, Sphfalx0050s0069, Sphfalx0003s0165,
Sphfalx0074s0080, Sphfalx0048s0027, Sphfalx0011s0122, Sphfalx0096s0045, Sphfalx0044s0121, Sphfalx0069s0080, Sphfalx0175s0050, Sphfalx0033s0069, Sphfalx0188s0024, Sphfalx0000s0087, Sphfalx0009s0295, Sphfalx0203s0008, Sphfalx0059s0032, Sphfalx0081s0016, Sphfalx0013s0241, Sphfalx0179s0013, Sphfalx0035s0011, Sphfalx0005s0095, Sphfalx0006s0196, Sphfalx0107s0016, Sphfalx0442s0002, Sphfalx0187s0042, Sphfalx0053s0062, Sphfalx0003s0011, Sphfalx0238s0034,
Sphfalx0278s0017, Sphfalx0080s0011, Sphfalx0277s0012, Sphfalx0040s0096, Sphfalx0069s0049, Sphfalx0016s0153, Sphfalx0329s0010, Sphfalx0053s0033, Sphfalx0066s0058, Sphfalx0011s0134, Sphfalx0265s0005, Sphfalx0076s0023, Sphfalx0149s0030, Sphfalx0003s0354, Sphfalx0057s0099, Sphfalx0077s0072, Sphfalx0099s0032, Sphfalx0047s0043, Sphfalx0176s0006, Sphfalx0240s0008, Sphfalx0001s0372, Sphfalx0180s0041, Sphfalx0026s0146, Sphfalx0118s0044, Sphfalx0076s0024,
Sphfalx0020s0005, Sphfalx0053s0134, Sphfalx0026s0075, Sphfalx0004s0256, Sphfalx0003s0088, Sphfalx0001s0154, Sphfalx0137s0024, Sphfalx0179s0015, Sphfalx0058s0023, Sphfalx0091s0024, Sphfalx0033s0026, Sphfalx0045s0006, Sphfalx0030s0129, Sphfalx0055s0100, Sphfalx0037s0078, Sphfalx0168s0034, Sphfalx0005s0220, Sphfalx0165s0001, Sphfalx0084s0024, Sphfalx0048s0084, Sphfalx0004s0376, Sphfalx0040s0189, Sphfalx0016s0081, Sphfalx0158s0056, Sphfalx0002s0437,
Sphfalx0171s0040, Sphfalx0032s0047, Sphfalx0060s0011, Sphfalx0010s0033, Sphfalx0034s0041, Sphfalx0149s0063, Sphfalx0014s0159, Sphfalx0125s0051, Sphfalx0054s0011, Sphfalx0187s0033, Sphfalx0214s0030, Sphfalx0014s0232, Sphfalx0143s0031, Sphfalx0026s0134, Sphfalx0025s0031, Sphfalx0007s0275, Sphfalx0015s0202, Sphfalx0434s0004, Sphfalx0149s0061, Sphfalx0019s0158, Sphfalx0052s0118, Sphfalx0078s0015, Sphfalx0297s0005, Sphfalx0015s0164, Sphfalx0061s0049,
Sphfalx0003s0389, Sphfalx0010s0201, Sphfalx0006s0057, Sphfalx0156s0047, Sphfalx0266s0003, Sphfalx0031s0048, Sphfalx0016s0134, Sphfalx0010s0232, Sphfalx0201s0023, Sphfalx0188s0025, Sphfalx0071s0030, Sphfalx0180s0015, Sphfalx0053s0100, Sphfalx0217s0003, Sphfalx0052s0037, Sphfalx0047s0009, Sphfalx0083s0052, Sphfalx0000s0303, Sphfalx0226s0026, Sphfalx0004s0370, Sphfalx0102s0065, Sphfalx0127s0011, Sphfalx0175s0004, Sphfalx0002s0384, Sphfalx0065s0070,
Sphfalx0354s0010, Sphfalx0014s0107, Sphfalx0013s0087, Sphfalx0015s0248, Sphfalx0185s0029, Sphfalx0265s0027, Sphfalx0169s0032, Sphfalx0047s0133, Sphfalx0061s0100, Sphfalx0003s0055, Sphfalx0169s0005, Sphfalx0044s0073, Sphfalx0000s0412, Sphfalx0040s0190, Sphfalx0015s0190, Sphfalx0098s0040, Sphfalx0039s0079, Sphfalx0102s0002, Sphfalx0014s0058, Sphfalx0000s0071, Sphfalx0074s0044, Sphfalx0183s0028, Sphfalx0304s0009, Sphfalx0004s0167, Sphfalx0123s0052,
Sphfalx0002s0447, Sphfalx0002s0056, Sphfalx0007s0282, Sphfalx0125s0070, Sphfalx0286s0016, Sphfalx0003s0359, Sphfalx0154s0011, Sphfalx0013s0236, Sphfalx0009s0090, Sphfalx0001s0382, Sphfalx0001s0156, Sphfalx0429s0003, Sphfalx0278s0011, Sphfalx0033s0085, Sphfalx0135s0009, Sphfalx0247s0007, Sphfalx0016s0202, Sphfalx0082s0063, Sphfalx0108s0011, Sphfalx0341s0007, Sphfalx0195s0020, Sphfalx0038s0064, Sphfalx0096s0093, Sphfalx0088s0023, Sphfalx0081s0057,
Sphfalx0078s0019, Sphfalx0083s0061, Sphfalx0281s0009, Sphfalx0205s0025, Sphfalx0000s0517, Sphfalx0102s0102, Sphfalx0013s0246, Sphfalx0005s0321, Sphfalx0190s0020, Sphfalx0045s0107, Sphfalx0050s0093, Sphfalx0055s0045, Sphfalx0354s0008, Sphfalx0030s0169, Sphfalx0119s0065, Sphfalx0133s0043, Sphfalx0186s0008, Sphfalx0151s0036, Sphfalx0003s0244, Sphfalx0205s0020, Sphfalx0034s0195, Sphfalx0311s0018, Sphfalx0033s0004, Sphfalx0079s0022, Sphfalx0017s0189,
Sphfalx0125s0027, Sphfalx0201s0026, Sphfalx0085s0053, Sphfalx0097s0096, Sphfalx0000s0330, Sphfalx0005s0374, Sphfalx0017s0032, Sphfalx0393s0007, Sphfalx0012s0124, Sphfalx0021s0119, Sphfalx0078s0021, Sphfalx0071s0046, Sphfalx0062s0073, Sphfalx0079s0076, Sphfalx0397s0002, Sphfalx0147s0018, Sphfalx0145s0031, Sphfalx0278s0014, Sphfalx0137s0021, Sphfalx0074s0081, Sphfalx0013s0037, Sphfalx0052s0114, Sphfalx0264s0026, Sphfalx0002s0420, Sphfalx0003s0202,
Sphfalx0003s0042, Sphfalx0001s0357, Sphfalx0115s0029, Sphfalx0015s0205, Sphfalx0011s0145, Sphfalx0063s0086, Sphfalx0017s0022, Sphfalx0279s0017, Sphfalx0001s0141, Sphfalx0009s0126, Sphfalx0282s0010, Sphfalx0000s0086, Sphfalx0114s0038, Sphfalx0393s0001, Sphfalx0001s0226, Sphfalx0004s0057, Sphfalx0313s0008, Sphfalx0025s0151, Sphfalx0137s0048, Sphfalx0045s0112, Sphfalx0048s0019, Sphfalx0080s0075, Sphfalx0038s0081, Sphfalx0099s0046, Sphfalx0076s0070,
Sphfalx0005s0165, Sphfalx0030s0166, Sphfalx0201s0025, Sphfalx0041s0053, Sphfalx0051s0112, Sphfalx0027s0069, Sphfalx0138s0037, Sphfalx0033s0084, Sphfalx0148s0033, Sphfalx0034s0002, Sphfalx0108s0040, Sphfalx0003s0152, Sphfalx0212s0026, Sphfalx0025s0053, Sphfalx0018s0099, Sphfalx0057s0008, Sphfalx0052s0019, Sphfalx0271s0030, Sphfalx0070s0004, Sphfalx0393s0008, Sphfalx0079s0057, Sphfalx0086s0042, Sphfalx0010s0007, Sphfalx0118s0047, Sphfalx0023s0179,
Sphfalx0093s0081, Sphfalx0030s0173, Sphfalx0008s0253, Sphfalx0219s0023, Sphfalx0062s0025, Sphfalx0083s0005, Sphfalx0139s0044, Sphfalx0003s0027, Sphfalx0101s0072, Sphfalx0067s0017, Sphfalx0081s0092, Sphfalx0029s0030, Sphfalx0200s0015, Sphfalx0007s0015, Sphfalx0000s0270, Sphfalx0004s0211, Sphfalx0185s0039, Sphfalx0040s0156, Sphfalx0386s0002, Sphfalx0016s0257, Sphfalx0285s0012, Sphfalx0071s0067, Sphfalx0078s0105, Sphfalx0000s0377, Sphfalx0051s0073,
Sphfalx0154s0019, Sphfalx0037s0020, Sphfalx0074s0037, Sphfalx0257s0015, Sphfalx0072s0076, Sphfalx0091s0043, Sphfalx0163s0013, Sphfalx0289s0018, Sphfalx0058s0055, Sphfalx0009s0213, Sphfalx0206s0030, Sphfalx0068s0009, Sphfalx0243s0007, Sphfalx0007s0051, Sphfalx0089s0026, Sphfalx0142s0038, Sphfalx0314s0003, Sphfalx0098s0076, Sphfalx0105s0034, Sphfalx0065s0057, Sphfalx0023s0051, Sphfalx0567s0003, Sphfalx0020s0009, Sphfalx0031s0032, Sphfalx0023s0078,
Sphfalx0080s0080, Sphfalx0058s0062, Sphfalx0138s0002, Sphfalx0025s0096, Sphfalx0000s0132, Sphfalx0066s0108, Sphfalx0054s0083, Sphfalx0063s0090, Sphfalx0017s0215, Sphfalx0011s0076, Sphfalx0002s0300, Sphfalx0172s0008, Sphfalx0014s0129, Sphfalx0027s0017, Sphfalx0241s0014, Sphfalx0044s0015, Sphfalx0008s0234, Sphfalx0156s0045, Sphfalx0134s0016, Sphfalx0099s0019, Sphfalx0018s0193, Sphfalx0020s0126, Sphfalx0072s0031, Sphfalx1270s0001, Sphfalx0031s0116,
Sphfalx0000s0545, Sphfalx0020s0084, Sphfalx0000s0636, Sphfalx0445s0001, Sphfalx0033s0093, Sphfalx0074s0011, Sphfalx0087s0005, Sphfalx0012s0079, Sphfalx0037s0140, Sphfalx0000s0560, Sphfalx0090s0052, Sphfalx0051s0068, Sphfalx0074s0051, Sphfalx0023s0046, Sphfalx0039s0047, Sphfalx0039s0043, Sphfalx0032s0152, Sphfalx0005s0140, Sphfalx0124s0036, Sphfalx0287s0020, Sphfalx0089s0072, Sphfalx0028s0009, Sphfalx0089s0020, Sphfalx0232s0009, Sphfalx0002s0201,
Sphfalx0002s0251, Sphfalx0145s0029, Sphfalx0199s0026, Sphfalx0090s0022, Sphfalx0038s0090, Sphfalx0029s0169, Sphfalx0227s0031, Sphfalx0137s0025, Sphfalx0007s0254, Sphfalx0115s0051, Sphfalx0036s0083, Sphfalx0175s0039, Sphfalx0197s0029, Sphfalx0041s0089, Sphfalx0136s0024, Sphfalx0018s0034, Sphfalx0006s0074, Sphfalx0016s0082, Sphfalx0055s0041, Sphfalx0102s0093, Sphfalx0092s0007, Sphfalx0121s0031, Sphfalx0106s0027, Sphfalx0034s0132, Sphfalx0012s0203,
Sphfalx0010s0012, Sphfalx0219s0029, Sphfalx0040s0185, Sphfalx0173s0035, Sphfalx0067s0093, Sphfalx0082s0068, Sphfalx0012s0253, Sphfalx0140s0052, Sphfalx0150s0030, Sphfalx0035s0037, Sphfalx0051s0031, Sphfalx0081s0084, Sphfalx0047s0143, Sphfalx0005s0051, Sphfalx0064s0106, Sphfalx0009s0095, Sphfalx0001s0058, Sphfalx0462s0002, Sphfalx0231s0023, Sphfalx0228s0011, Sphfalx0017s0156, Sphfalx0000s0506, Sphfalx0168s0018, Sphfalx0101s0018, Sphfalx0202s0009,
Sphfalx0140s0050, Sphfalx0148s0038, Sphfalx0025s0175, Sphfalx0333s0011, Sphfalx0063s0056, Sphfalx0005s0215, Sphfalx0020s0162, Sphfalx0062s0028, Sphfalx0015s0124, Sphfalx0054s0112, Sphfalx0201s0010, Sphfalx0029s0021, Sphfalx0000s0326, Sphfalx0170s0026, Sphfalx0023s0174, Sphfalx0006s0243, Sphfalx0007s0133, Sphfalx0168s0035, Sphfalx0151s0002, Sphfalx0134s0020, Sphfalx0113s0011, Sphfalx0056s0088, Sphfalx0003s0075, Sphfalx0016s0248, Sphfalx0000s0166,
Sphfalx0000s0616, Sphfalx0053s0012, Sphfalx0034s0191, Sphfalx0015s0218, Sphfalx0023s0102, Sphfalx0006s0171, Sphfalx0035s0125, Sphfalx0025s0022, Sphfalx0083s0015, Sphfalx0002s0156, Sphfalx0001s0234, Sphfalx0002s0149, Sphfalx0019s0126, Sphfalx0359s0016, Sphfalx0020s0012, Sphfalx0049s0054, Sphfalx0018s0216, Sphfalx0215s0037, Sphfalx0042s0105, Sphfalx0021s0074, Sphfalx0108s0069, Sphfalx0088s0039, Sphfalx0110s0007, Sphfalx0112s0045, Sphfalx0348s0008,
Sphfalx0004s0180, Sphfalx0033s0041, Sphfalx0413s0004, Sphfalx0075s0096, Sphfalx0197s0023, Sphfalx0040s0036, Sphfalx0151s0043, Sphfalx0002s0350, Sphfalx0006s0073, Sphfalx0000s0279, Sphfalx0079s0099, Sphfalx0016s0018, Sphfalx0030s0021, Sphfalx0005s0198, Sphfalx0097s0079, Sphfalx0030s0047, Sphfalx0027s0118, Sphfalx0166s0025, Sphfalx0051s0089, Sphfalx0000s0596, Sphfalx0059s0082, Sphfalx0074s0018, Sphfalx0023s0070, Sphfalx0049s0070, Sphfalx0035s0095,
Sphfalx0181s0034, Sphfalx0092s0045, Sphfalx0007s0244, Sphfalx0007s0267, Sphfalx0026s0047, Sphfalx0229s0003, Sphfalx0011s0027, Sphfalx0061s0066, Sphfalx0004s0183, Sphfalx0069s0016, Sphfalx0000s0139, Sphfalx0126s0030, Sphfalx0073s0001, Sphfalx0141s0018, Sphfalx0027s0037, Sphfalx0040s0099, Sphfalx0107s0013, Sphfalx0113s0019, Sphfalx0168s0040, Sphfalx0047s0020, Sphfalx0021s0022, Sphfalx0466s0001, Sphfalx0106s0002, Sphfalx0003s0127, Sphfalx0044s0002,
Sphfalx0043s0046, Sphfalx0018s0049, Sphfalx0126s0054, Sphfalx0171s0033, Sphfalx0156s0050, Sphfalx0009s0224, Sphfalx0052s0066, Sphfalx0038s0086, Sphfalx0156s0002, Sphfalx0014s0115, Sphfalx0206s0028, Sphfalx0381s0002, Sphfalx0031s0112, Sphfalx0026s0151, Sphfalx0088s0064, Sphfalx0006s0356, Sphfalx0179s0029, Sphfalx0008s0163, Sphfalx0191s0008, Sphfalx0172s0027, Sphfalx0009s0229, Sphfalx0079s0050, Sphfalx0020s0193, Sphfalx0016s0231, Sphfalx0003s0289,
Sphfalx0263s0012, Sphfalx0054s0019, Sphfalx0045s0060, Sphfalx0043s0043, Sphfalx0054s0054, Sphfalx0026s0159, Sphfalx0122s0040, Sphfalx0000s0001, Sphfalx0012s0036, Sphfalx0055s0019, Sphfalx0001s0240, Sphfalx0052s0079, Sphfalx0017s0205, Sphfalx0034s0062, Sphfalx0022s0091, Sphfalx0036s0034, Sphfalx0023s0064, Sphfalx0038s0092, Sphfalx0108s0009, Sphfalx0099s0010, Sphfalx0034s0003, Sphfalx0118s0009, Sphfalx0009s0075, Sphfalx0031s0023, Sphfalx0013s0021,
Sphfalx0138s0029, Sphfalx0022s0159, Sphfalx0010s0091, Sphfalx0021s0062, Sphfalx0003s0107, Sphfalx0348s0002, Sphfalx0028s0175, Sphfalx0078s0081, Sphfalx0016s0233, Sphfalx0040s0195, Sphfalx0002s0362, Sphfalx0002s0134, Sphfalx0123s0040, Sphfalx0096s0062, Sphfalx0038s0088, Sphfalx0044s0105, Sphfalx0054s0110, Sphfalx0058s0044, Sphfalx0110s0065, Sphfalx0244s0012, Sphfalx0000s0667, Sphfalx0069s0038, Sphfalx0104s0056, Sphfalx0000s0353, Sphfalx0040s0062,
Sphfalx0092s0057, Sphfalx0187s0008, Sphfalx0199s0029, Sphfalx0145s0054, Sphfalx0137s0035, Sphfalx0045s0074, Sphfalx0176s0020, Sphfalx0031s0038, Sphfalx0011s0214, Sphfalx0088s0078, Sphfalx0068s0096, Sphfalx0010s0279

Regulon: Sphfalx0021s0040 targets
